Organism: Aquabacterium olei NBRC 110486, genome GCF_003100395.1 (Betaproteobacteria); 6 of 6 orthologous groups of one pathway present.

- GdhA, Glutamate dehydrogenase (COG0334; EC 1.4.1.2;EC 1.4.1.4): DEH84_RS12025 (WP_109038368.1, 408 aa), DEH84_RS13175 (WP_109037262.1, 442 aa), DEH84_RS16540 (WP_109037924.1, 423 aa), DEH84_RS17620 (WP_109038526.1, 447 aa)
- GlnA, Glutamine synthetase (COG0174; EC 6.3.1.2): DEH84_RS10330 (WP_109036780.1, 472 aa), DEH84_RS16890 (WP_109038029.1, 455 aa), DEH84_RS18645 (WP_109038792.1, 448 aa)
- GltB1, Glutamate synthase domain 1 (COG0067; EC 1.4.1.13): DEH84_RS03405 (WP_245932739.1, 1552 aa), DEH84_RS18640 (WP_109038708.1, 302 aa)
- GltB2, Glutamate synthase domain 2 (COG0069; EC 1.4.1.13): DEH84_RS02290 (WP_109034389.1, 553 aa), DEH84_RS03405 (WP_245932739.1, 1552 aa), DEH84_RS18630 (WP_109038706.1, 454 aa)
- GltB3, Glutamate synthase domain 3 (COG0070; EC 1.4.1.13): DEH84_RS03405 (WP_245932739.1, 1552 aa), DEH84_RS18635 (WP_109038707.1, 229 aa)
- GltD, NADPH-dependent glutamate synthase small chain (COG0493; EC 1.4.1.13): DEH84_RS00970 (WP_245932800.1, 439 aa), DEH84_RS03410 (WP_109034779.1, 487 aa), DEH84_RS12700 (WP_109037178.1, 673 aa)

Pathway or system: Glutamine biosynthesis.
